Purine synthesis in Erysipelatoclostridium ramosum ERR2221239
Subsystem of AGORA2 Erysipelatoclostridium ramosum ERR2221239, a genome-scale metabolic model of Erysipelatoclostridium ramosum ERR2221239, version 2.01. It holds 11 reactions and 11 genes.

1. adenylsuccinate lyase (ADSL1r), EC 4.3.2.2
   N6-(1,2-Dicarboxyethyl)-AMP <-> AMP + Fumarate  (cytosol)
   Genes: ERR2221239.contigs.RAST.CDS.2987
   Rhea 16856; KEGG R01083; MetaNetX MNXR95493

2. adenylosuccinate lyase (ADSL2r), EC 4.3.2.2
   (S)-2-[5-Amino-1-(5-phospho-D-ribosyl)imidazole-4-carboxamido]succinate <-> 5-Amino-1-(5-Phospho-D-ribosyl)imidazole-4-carboxamide + Fumarate  (cytosol)
   Genes: ERR2221239.contigs.RAST.CDS.2987
   MetaNetX MNXR95494

3. Phosphoribosylaminoimidazolecarboxamide Formyltransferase (AICART), EC 2.1.2.3
   10-Formyltetrahydrofolate + 5-Amino-1-(5-Phospho-D-ribosyl)imidazole-4-carboxamide <-> 5-Formamido-1-(5-phospho-D-ribosyl)imidazole-4-carboxamide + 5,6,7,8-Tetrahydrofolate  (cytosol)
   Genes: ERR2221239.contigs.RAST.CDS.2984 and ERR2221239.contigs.RAST.CDS.2984
   Rhea 22195; KEGG R04560; MetaNetX MNXR95639

4. IMP Cyclohydrolase (IMPC), EC 2.1.2.3, 3.5.4.10
   Water + IMP <-> 5-Formamido-1-(5-phospho-D-ribosyl)imidazole-4-carboxamide  (cytosol)
   Genes: ERR2221239.contigs.RAST.CDS.2984 and ERR2221239.contigs.RAST.CDS.2984
   Rhea 18448; KEGG R01127; MetaNetX MNXR100783

5. Glutamine Phosphoribosyldiphosphate Amidotransferase (GLUPRT), EC 2.4.2.14
   L-glutamine + Water + 5-Phospho-alpha-D-ribose 1-diphosphate -> L-glutamate + Diphosphate + 5-Phospho-beta-D-ribosylamine  (cytosol)
   Genes: ERR2221239.contigs.RAST.CDS.2914 or ERR2221239.contigs.RAST.CDS.1601
   Rhea 14908; KEGG R01072; MetaNetX MNXR100287

6. phosphoribosylglycinamide synthetase (PRAGS), EC 6.3.4.13
   ATP + Glycine + 5-Phospho-beta-D-ribosylamine -> ADP + N1-(5-Phospho-D-ribosyl)glycinamide + proton + hydrogenphosphate  (cytosol)
   Genes: ERR2221239.contigs.RAST.CDS.2985
   MetaNetX MNXR69784

7. phosphoribosylglycinamide formyltransferase, irreversible (GARFTi), EC 2.1.2.2
   10-Formyltetrahydrofolate + N1-(5-Phospho-D-ribosyl)glycinamide -> N2-Formyl-N1-(5-phospho-D-ribosyl)glycinamide + proton + 5,6,7,8-Tetrahydrofolate  (cytosol)
   Genes: ERR2221239.contigs.RAST.CDS.2983
   MetaNetX MNXR2551

8. Phosphoribosylformylglycinamidine Synthase (PRFGS), EC 6.3.5.3
   ATP + N2-Formyl-N1-(5-phospho-D-ribosyl)glycinamide + L-glutamine + Water -> ADP + 2-(Formamido)-N1-(5-phospho-D-ribosyl)acetamidine + L-glutamate + proton + hydrogenphosphate  (cytosol)
   Genes: ERR2221239.contigs.RAST.CDS.2986 and unknown gene and ERR2221239.contigs.RAST.CDS.2986
   MetaNetX MNXR103165

9. phosphoribosylaminoimidazole synthase (PRAIS), EC 6.3.3.1
   ATP + 2-(Formamido)-N1-(5-phospho-D-ribosyl)acetamidine -> ADP + 5-amino-1-(5-phospho-D-ribosyl)imidazole + 2 proton + hydrogenphosphate  (cytosol)
   Genes: ERR2221239.contigs.RAST.CDS.1170 or ERR2221239.contigs.RAST.CDS.2982
   MetaNetX MNXR103157

10. Phosphoribosylaminoimidazole carboxylase (AIRC4), EC 4.1.1.21
   5-amino-1-(5-phospho-D-ribosyl)imidazole + ATP + Bicarbonate -> 5-amino-1-(5-phospho-D-ribosyl)imidazole-4-carboxylate + ADP + proton + hydrogenphosphate  (cytosol)
   Genes: unknown gene and ERR2221239.contigs.RAST.CDS.2980
   MetaNetX MNXR79878

11. phosphoribosylaminoimidazolesuccinocarboxamide synthase (PRASCSi), EC 6.3.2.6
   5-amino-1-(5-phospho-D-ribosyl)imidazole-4-carboxylate + L-aspartate + ATP -> (S)-2-[5-Amino-1-(5-phospho-D-ribosyl)imidazole-4-carboxamido]succinate + ADP + proton + hydrogenphosphate  (cytosol)
   Genes: ERR2221239.contigs.RAST.CDS.2981
   MetaNetX MNXR103158

Genes: ERR2221239.contigs.RAST.CDS.2987, ERR2221239.contigs.RAST.CDS.2984, ERR2221239.contigs.RAST.CDS.2980, ERR2221239.contigs.RAST.CDS.2983, ERR2221239.contigs.RAST.CDS.2914, ERR2221239.contigs.RAST.CDS.1601, ERR2221239.contigs.RAST.CDS.2985, ERR2221239.contigs.RAST.CDS.1170, ERR2221239.contigs.RAST.CDS.2982, ERR2221239.contigs.RAST.CDS.2981, ERR2221239.contigs.RAST.CDS.2986